Carbohydrate-active enzymes of one genome, by CAZy family (locus or protein name [GenBank protein]).
Glycoside Hydrolases (GH) in 19 proteins; GlycosylTransferases (GT) in 22 proteins; Carbohydrate Esterases (CE) in 7 proteins; Carbohydrate-Binding Modules (CBM) in 1 proteins

GH1
  SFBM_0697 [BAK56470.1]
  SFBM_0996 [BAK56762.1]
GH2
  SFBM_0186 (fragment) [BAK55965.1]
GH3
  SFBM_0558 [BAK56336.1]
GH4
  SFBM_1000 [BAK56766.1]
GH23
  SFBM_0268 [BAK56047.1]
  SFBM_1078 [BAK56842.1]
GH31
  SFBM_0797 [BAK56567.1]
GH38
  SFBM_0790 [BAK56560.1]
GH85+CBM32
  SFBM_0784 [BAK56554.1]
GH89
  SFBM_0066 [BAK55848.1]
GH94
  SFBM_1138 [BAK56901.1]
  SFBM_1217 [BAK56978.1]
GH125
  SFBM_0796 [BAK56566.1]
GH170
  SFBM_0649 [BAK56426.1]
GH190
  SFBM_1470 [BAK57229.1]
  SFBM_0401 [BAK56180.1]
GT2
  SFBM_0055 [BAK55837.1]
  SFBM_0829 [BAK56598.1]
  SFBM_0881 [BAK56648.1]
  SFBM_1242 [BAK57003.1]
  SFBM_1250 [BAK57011.1]
GT4
  SFBM_0045 [BAK55827.1]
  SFBM_0046 [BAK55828.1]
  SFBM_0882 [BAK56649.1]
  SFBM_0921 [BAK56687.1]
  SFBM_1301 [BAK57061.1]
  SFBM_0051 [BAK55833.1]
GT26
  SFBM_0923 [BAK56689.1]
GT28
  SFBM_0505 (MurG) [BAK56283.1]
  SFBM_1287 [BAK57047.1]
GT51
  SFBM_0517 [BAK56295.1]
  SFBM_0876 [BAK56643.1]
GT84+GH189+GH94
  SFBM_1343 [BAK57102.1]
GT119
  SFBM_0896 [BAK56662.1]
  SFBM_0420 [BAK56199.1]
  SFBM_0073 [BAK55855.1]
GT121
  SFBM_0920 [BAK56686.1]
GTnc
  SFBM_0922 [BAK56688.1]
CE4
  SFBM_0274 [BAK56053.1]
  SFBM_0883 [BAK56650.1]
  SFBM_1028 [BAK56792.1]
  SFBM_1057 [BAK56821.1]
  SFBM_1256 [BAK57017.1]
  SFBM_0919 [BAK56685.1]
CE9
  SFBM_1270 (NagA) [BAK57030.1]

Name of this entry: Candidatus Arthromitus sp. SFB-mouse-Japan.